# Cellular respiration > oxidative phosphorylation > cytochrome c oxidase complex > components

Organism: Arabidopsis thaliana
Source: MapMan bin assignment (Mercator4 X4, Ensembl Plants 39)

Cellular respiration > oxidative phosphorylation > cytochrome c oxidase complex > components > COX1 component (1):
YP_009243679

Cellular respiration > oxidative phosphorylation > cytochrome c oxidase complex > components > COX2 component (1):
- YP_009243659

Cellular respiration > oxidative phosphorylation > cytochrome c oxidase complex > components > COX3 component (2):
- AT2G07687 (Cytochrome c oxidase, subunit III)
- ATMG00730

Cellular respiration > oxidative phosphorylation > cytochrome c oxidase complex > components > COX5b component (3):
AT3G15640, AT1G52710, AT1G80230

Cellular respiration > oxidative phosphorylation > cytochrome c oxidase complex > components > COX5c component (4):
AT2G47380, AT3G62400, AT5G40382, AT5G61310

Cellular respiration > oxidative phosphorylation > cytochrome c oxidase complex > components > COX6a component (1):
AT4G37830

Cellular respiration > oxidative phosphorylation > cytochrome c oxidase complex > components > COX6b component (4):
AT1G32710, AT4G28060, AT5G57815, COX6B

Identifier: 2.4.5.1
Parent bin: Cellular respiration > oxidative phosphorylation > cytochrome c oxidase complex
Child terms with annotated genes: Cellular respiration > oxidative phosphorylation > cytochrome c oxidase complex > components > COX1 component (1); Cellular respiration > oxidative phosphorylation > cytochrome c oxidase complex > components > COX2 component (1); Cellular respiration > oxidative phosphorylation > cytochrome c oxidase complex > components > COX3 component (2); Cellular respiration > oxidative phosphorylation > cytochrome c oxidase complex > components > COX5b component (3); Cellular respiration > oxidative phosphorylation > cytochrome c oxidase complex > components > COX5c component (4); Cellular respiration > oxidative phosphorylation > cytochrome c oxidase complex > components > COX6a component (1); Cellular respiration > oxidative phosphorylation > cytochrome c oxidase complex > components > COX6b component (4)
